Biosynthesis of amino acids in Brettanomyces bruxellensis (part 2 of 2)
Subsystem of ecModel (Yeast-Species-GEMs, ec_Dekkera_bruxellensis_GEM), a genome-scale metabolic model of Brettanomyces bruxellensis. It holds 219 reactions and 96 genes.

115. ribulose 5-phosphate 3-epimerase (reversible) (No1) (r_0984_REVNo1)
   D-xylulose 5-phosphate + 2.1368e-07 prot_A0A3F2XYT3 -> D-ribulose 5-phosphate  (cytoplasm)
   Genes: A0A3F2XYT3_DEKBR

116. ribose-5-phosphate isomerase (r_0982), EC 5.3.1.6
   D-ribulose 5-phosphate -> ribose-5-phosphate  (cytoplasm)
   Genes: A0A3F2Y2A7_DEKBR

117. phosphoribosylpyrophosphate synthetase (r_0916), EC 2.7.6.1
   ATP + ribose-5-phosphate -> AMP + H+ + PRPP  (cytoplasm)
   Genes: (A0A3F2Y452_DEKBR and A0A3F2XZ36_DEKBR) or (A0A3F2Y452_DEKBR and Dekkera_bruxellensis@Seq_574) or (A0A3F2Y452_DEKBR and A0A3F2Y4D9_DEKBR) or (A0A3F2Y4D9_DEKBR and A0A3F2Y9S6_DEKBR)

118. ribose-5-phosphate isomerase (reversible) (r_0982_REV), EC 5.3.1.6
   ribose-5-phosphate -> D-ribulose 5-phosphate  (cytoplasm)
   Genes: A0A3F2Y2A7_DEKBR

119. ribulose 5-phosphate 3-epimerase (No1) (r_0984No1)
   D-ribulose 5-phosphate + 3.9124e-08 prot_A0A3F2XYT3 -> D-xylulose 5-phosphate  (cytoplasm)
   Genes: A0A3F2XYT3_DEKBR

120. phosphofructokinase (No2) (r_0886No2)
   pmet_r_0886 + 7.7809e-07 prot_A0A3F2XXQ1 -> ADP + D-fructose 1,6-bisphosphate + H+  (cytoplasm)
   Genes: A0A3F2XXQ1_DEKBR

121. phosphoglycerate mutase (reversible) (No2) (r_0893_REVNo2)
   8.6806e-08 prot_A0A3F2Y365 + pmet_r_0893_REV -> 3-phosphonato-D-glycerate(3-)  (cytoplasm)
   Genes: A0A3F2Y365_DEKBR

122. phosphoglycerate mutase (No2) (r_0893No2)
   8.6806e-08 prot_A0A3F2Y365 + pmet_r_0893 -> 2-phospho-D-glyceric acid  (cytoplasm)
   Genes: A0A3F2Y365_DEKBR

123. O-succinylhomoserine lyase (L-cysteine) (reversible) (r_0815_REV), EC 4.4.1.1
   H+ + L-cystathionine + succinate -> L-cysteine + O-succinyl-L-homoserine  (cytoplasm)
   Genes: A0A3F2Y910_DEKBR

124. O-succinylhomoserine lyase (L-cysteine) (r_0815), EC 4.4.1.1
   L-cysteine + O-succinyl-L-homoserine -> H+ + L-cystathionine + succinate  (cytoplasm)
   Genes: A0A3F2Y910_DEKBR

125. homocitrate synthase (r_0543), EC 2.3.3.14
   2-oxoglutarate + acetyl-CoA + H2O -> coenzyme A + H+ + homocitrate  (nucleus)
   Genes: A0A3F2XX03_DEKBR or A0A3F2Y8A6_DEKBR

126. L-allo-threonine aldolase (r_0675), EC 4.1.2.48
   L-allothreonine -> acetaldehyde + L-glycine  (cytoplasm)
   Genes: A0A3F2Y2S5_DEKBR

127. L-hydroxyproline reductase (NADP) (r_0687), EC 1.5.1.2
   1-pyrroline-3-hydroxy-5-carboxylic acid + 2 H+ + NADPH -> L-proline + NADP(+)  (cytoplasm)
   Genes: A0A3F2Y273_DEKBR

128. O-acetylhomoserine (thiol)-lyase (r_0812), EC 2.5.1.47, 2.5.1.49
   methanethiol + O-acetyl-L-homoserine -> acetate + H+ + L-methionine  (cytoplasm)
   Genes: A0A3F2Y4X3_DEKBR

129. O-acetylhomoserine (thiol)-lyase (r_0813), EC 2.5.1.47, 2.5.1.49
   hydrogen sulfide + O-acetyl-L-homoserine -> acetate + H+ + L-homocysteine  (cytoplasm)
   Genes: A0A3F2Y4X3_DEKBR

130. ornithine carbamoyltransferase (r_0816), EC 2.1.3.3
   carbamoyl phosphate + ornithine -> H+ + L-citrulline + phosphate  (cytoplasm)
   Genes: A0A3F2XXJ9_DEKBR

131. pyrroline-5-carboxylate reductase (r_0957), EC 1.5.1.2
   1-pyrroline-5-carboxylate + 2 H+ + NADPH -> L-proline + NADP(+)  (cytoplasm)
   Genes: A0A3F2Y273_DEKBR

132. 2-oxo-4-methyl-3-carboxypentanoate decarboxylation (No1) (r_0030No1)
   (2S)-2-isopropyl-3-oxosuccinate [mitochondrion] + H+ [mitochondrion] + 2.2474e-07 prot_A0A3F2Y400 [cytoplasm] -> 4-methyl-2-oxopentanoate [mitochondrion] + carbon dioxide [mitochondrion]
   Genes: A0A3F2Y400_DEKBR

133. leucine transaminase (reversible) (No1) (r_0700_REVNo1)
   4-methyl-2-oxopentanoate [mitochondrion] + L-glutamate [mitochondrion] + 2.584e-07 prot_A0A3F2Y400 [cytoplasm] -> 2-oxoglutarate [mitochondrion] + L-leucine [mitochondrion]
   Genes: A0A3F2Y400_DEKBR

134. L-alanine transaminase (r_0674), EC 2.6.1.2
   2-oxoglutarate + L-alanine -> L-glutamate + pyruvate  (mitochondrion)
   Genes: A0A3F2Y8C3_DEKBR

135. acteylornithine transaminase (r_0118), EC 2.6.1.11
   2-acetamido-5-oxopentanoate + L-glutamate -> 2-oxoglutarate + N(2)-acetyl-L-ornithine  (mitochondrion)
   Genes: A0A3F2Y696_DEKBR

136. homocitrate synthase (r_1838), EC 2.3.3.14
   2-oxoglutarate + acetyl-CoA + H2O -> coenzyme A + H+ + homocitrate  (mitochondrion)
   Genes: A0A3F2XX03_DEKBR or A0A3F2Y8A6_DEKBR

137. 2-methylcitrate dehydratase (arm) (arm_r_0027)
   homocitrate -> pmet_r_0027  (mitochondrion)
   Genes: A0A3F2Y083_DEKBR or A0A3F2Y9C9_DEKBR

138. 2-methylcitrate dehydratase (No1) (r_0027No1)
   pmet_r_0027 [mitochondrion] + 0.00011111 prot_A0A3F2Y083 [cytoplasm] -> but-1-ene-1,2,4-tricarboxylic acid [mitochondrion] + H2O [mitochondrion]
   Genes: A0A3F2Y083_DEKBR

139. homoacontinate hydratase (arm) (arm_r_0542)
   but-1-ene-1,2,4-tricarboxylic acid + H2O -> pmet_r_0542  (mitochondrion)
   Genes: A0A3F2Y5B3_DEKBR or A0A3F2Y083_DEKBR or A0A3F2XZP1_DEKBR or A0A3F2Y9C9_DEKBR

140. homoacontinate hydratase (No1) (r_0542No1)
   0.00037037 prot_A0A3F2Y5B3 [cytoplasm] + pmet_r_0542 [mitochondrion] -> homoisocitrate [mitochondrion]
   Genes: A0A3F2Y5B3_DEKBR

141. homoisocitrate dehydrogenase (r_0545), EC 1.1.1.87
   homoisocitrate + NAD -> 2-oxoadipic acid + carbon dioxide + H+ + NADH  (mitochondrion)
   Genes: A0A3F2XZK5_DEKBR

142. homoacontinate hydratase (reversible) (arm) (arm_r_0542_REV)
   homoisocitrate -> pmet_r_0542_REV  (mitochondrion)
   Genes: A0A3F2Y5B3_DEKBR or A0A3F2Y083_DEKBR or A0A3F2XZP1_DEKBR or A0A3F2Y9C9_DEKBR

143. homoacontinate hydratase (reversible) (No1) (r_0542_REVNo1)
   6.3131e-11 prot_A0A3F2Y5B3 [cytoplasm] + pmet_r_0542_REV [mitochondrion] -> but-1-ene-1,2,4-tricarboxylic acid [mitochondrion] + H2O [mitochondrion]
   Genes: A0A3F2Y5B3_DEKBR

144. 2-methylcitrate dehydratase (reversible) (arm) (arm_r_0027_REV)
   but-1-ene-1,2,4-tricarboxylic acid + H2O -> pmet_r_0027_REV  (mitochondrion)
   Genes: A0A3F2Y083_DEKBR or A0A3F2Y9C9_DEKBR

145. 2-methylcitrate dehydratase (reversible) (No1) (r_0027_REVNo1)
   0.00011111 prot_A0A3F2Y083 [cytoplasm] + pmet_r_0027_REV [mitochondrion] -> homocitrate [mitochondrion]
   Genes: A0A3F2Y083_DEKBR

146. 2-methylcitrate dehydratase (reversible) (No2) (r_0027_REVNo2)
   0.00011111 prot_A0A3F2Y9C9 [cytoplasm] + pmet_r_0027_REV [mitochondrion] -> homocitrate [mitochondrion]
   Genes: A0A3F2Y9C9_DEKBR

147. homoacontinate hydratase (reversible) (No2) (r_0542_REVNo2)
   6.3131e-11 prot_A0A3F2Y083 [cytoplasm] + pmet_r_0542_REV [mitochondrion] -> but-1-ene-1,2,4-tricarboxylic acid [mitochondrion] + H2O [mitochondrion]
   Genes: A0A3F2Y083_DEKBR

148. homoacontinate hydratase (reversible) (No3) (r_0542_REVNo3)
   6.3131e-11 prot_A0A3F2XZP1 [cytoplasm] + pmet_r_0542_REV [mitochondrion] -> but-1-ene-1,2,4-tricarboxylic acid [mitochondrion] + H2O [mitochondrion]
   Genes: A0A3F2XZP1_DEKBR

149. homoacontinate hydratase (reversible) (No4) (r_0542_REVNo4)
   0.00011111 prot_A0A3F2Y9C9 [cytoplasm] + pmet_r_0542_REV [mitochondrion] -> but-1-ene-1,2,4-tricarboxylic acid [mitochondrion] + H2O [mitochondrion]
   Genes: A0A3F2Y9C9_DEKBR

150. homoacontinate hydratase (No2) (r_0542No2)
   0.00011111 prot_A0A3F2Y083 [cytoplasm] + pmet_r_0542 [mitochondrion] -> homoisocitrate [mitochondrion]
   Genes: A0A3F2Y083_DEKBR

151. homoacontinate hydratase (No3) (r_0542No3)
   0.00011111 prot_A0A3F2XZP1 [cytoplasm] + pmet_r_0542 [mitochondrion] -> homoisocitrate [mitochondrion]
   Genes: A0A3F2XZP1_DEKBR

152. homoacontinate hydratase (No4) (r_0542No4)
   0.00011111 prot_A0A3F2Y9C9 [cytoplasm] + pmet_r_0542 [mitochondrion] -> homoisocitrate [mitochondrion]
   Genes: A0A3F2Y9C9_DEKBR

153. 2-methylcitrate dehydratase (No2) (r_0027No2)
   pmet_r_0027 [mitochondrion] + 0.00011111 prot_A0A3F2Y9C9 [cytoplasm] -> but-1-ene-1,2,4-tricarboxylic acid [mitochondrion] + H2O [mitochondrion]
   Genes: A0A3F2Y9C9_DEKBR

154. isoleucine transaminase (No1) (r_0664No1)
   2-oxoglutarate [mitochondrion] + L-isoleucine [mitochondrion] + 2.584e-07 prot_A0A3F2Y400 [cytoplasm] -> (S)-3-methyl-2-oxopentanoate [mitochondrion] + L-glutamate [mitochondrion]
   Genes: A0A3F2Y400_DEKBR

155. isoleucine transaminase (reversible) (No1) (r_0664_REVNo1)
   (S)-3-methyl-2-oxopentanoate [mitochondrion] + L-glutamate [mitochondrion] + 2.584e-07 prot_A0A3F2Y400 [cytoplasm] -> 2-oxoglutarate [mitochondrion] + L-isoleucine [mitochondrion]
   Genes: A0A3F2Y400_DEKBR

156. L-erythro-4-hydroxyglutamate:2-oxoglutarate aminotransferase (No1) (r_0682No1)
   2-oxoglutarate [mitochondrion] + erythro-4-hydroxy-L-glutamic acid [mitochondrion] + 8.6266e-07 prot_A0A3F2XY64 [cytoplasm] -> 4-hydroxy-2-oxoglutarate [mitochondrion] + L-glutamate [mitochondrion]
   Genes: A0A3F2XY64_DEKBR

157. L-alanine transaminase (reversible) (r_0674_REV), EC 2.6.1.2
   L-glutamate + pyruvate -> 2-oxoglutarate + L-alanine  (mitochondrion)
   Genes: A0A3F2Y8C3_DEKBR

158. leucine transaminase (No1) (r_0700No1)
   2-oxoglutarate [mitochondrion] + L-leucine [mitochondrion] + 3.0933e-07 prot_A0A3F2Y400 [cytoplasm] -> 4-methyl-2-oxopentanoate [mitochondrion] + L-glutamate [mitochondrion]
   Genes: A0A3F2Y400_DEKBR

159. aspartate transaminase (No1) (r_0217No1)
   L-glutamate [mitochondrion] + oxaloacetate [mitochondrion] + 4.1459e-07 prot_A0A3F2XY64 [cytoplasm] -> 2-oxoglutarate [mitochondrion] + L-aspartate [mitochondrion]
   Genes: A0A3F2XY64_DEKBR

160. valine transaminase, mitochondiral (No1) (r_1088No1)
   2-oxoglutarate [mitochondrion] + L-valine [mitochondrion] + 2.2474e-07 prot_A0A3F2Y400 [cytoplasm] -> 3-methyl-2-oxobutanoate [mitochondrion] + L-glutamate [mitochondrion]
   Genes: A0A3F2Y400_DEKBR

161. 2-isopropylmalate synthase (r_0025), EC 2.3.3.13
   3-methyl-2-oxobutanoate + acetyl-CoA + H2O -> 2-isopropylmalate + coenzyme A + H+  (mitochondrion)
   Genes: A0A3F2Y4B0_DEKBR or A0A3F2Y743_DEKBR

162. valine transaminase, mitochondiral (reversible) (No1) (r_1088_REVNo1)
   3-methyl-2-oxobutanoate [mitochondrion] + L-glutamate [mitochondrion] + 2.584e-07 prot_A0A3F2Y400 [cytoplasm] -> 2-oxoglutarate [mitochondrion] + L-valine [mitochondrion]
   Genes: A0A3F2Y400_DEKBR

163. N-acteylglutamate synthase (No1) (r_0761No1)
   acetyl-CoA [mitochondrion] + L-glutamate [mitochondrion] + 0.0012626 prot_A0A3F2Y298 [cytoplasm] -> coenzyme A [mitochondrion] + H+ [mitochondrion] + N-acetyl-L-glutamate [mitochondrion]
   Genes: A0A3F2Y298_DEKBR

164. acetylglutamate kinase (r_0115), EC 1.2.1.38, 2.7.2.8
   ATP + N-acetyl-L-glutamate -> ADP + N-acetyl-L-gamma-glutamyl phosphate  (mitochondrion)
   Genes: Dekkera_bruxellensis@Seq_1919

165. N-acetyl-g-glutamyl-phosphate reductase (r_0759), EC 1.2.1.38, 2.7.2.8
   H+ + N-acetyl-L-gamma-glutamyl phosphate + NADPH -> 2-acetamido-5-oxopentanoate + NADP(+) + phosphate  (mitochondrion)
   Genes: Dekkera_bruxellensis@Seq_1919

166. isocitrate dehydrogenase (arm) (arm_r_2131)
   isocitrate + NADP(+) -> pmet_r_2131  (mitochondrion)
   Genes: A0A3F2Y9Z0_DEKBR or A0A3F2Y1S0_DEKBR

167. isocitrate dehydrogenase (No1) (r_2131No1)
   1.0893e-06 prot_A0A3F2Y9Z0 [cytoplasm] + pmet_r_2131 [mitochondrion] -> 2-oxoglutarate [mitochondrion] + carbon dioxide [mitochondrion] + NADPH [mitochondrion]
   Genes: A0A3F2Y9Z0_DEKBR

168. isocitrate dehydrogenase (No2) (r_2131No2)
   1.0893e-06 prot_A0A3F2Y1S0 [cytoplasm] + pmet_r_2131 [mitochondrion] -> 2-oxoglutarate [mitochondrion] + carbon dioxide [mitochondrion] + NADPH [mitochondrion]
   Genes: A0A3F2Y1S0_DEKBR

169. N-acteylglutamate synthase (reversible) (No1) (r_0761_REVNo1)
   coenzyme A [mitochondrion] + H+ [mitochondrion] + N-acetyl-L-glutamate [mitochondrion] + 0.00035613 prot_A0A3F2Y298 [cytoplasm] -> acetyl-CoA [mitochondrion] + L-glutamate [mitochondrion]
   Genes: A0A3F2Y298_DEKBR

170. citrate synthase (r_0300), EC 2.3.3.1
   acetyl-CoA + H2O + oxaloacetate -> citrate + coenzyme A + H+  (mitochondrion)
   Genes: A0A3F2Y8C1_DEKBR

171. citrate to cis-aconitate(3-) (arm) (arm_r_0302)
   citrate -> pmet_r_0302  (mitochondrion)
   Genes: A0A3F2Y5B3_DEKBR or A0A3F2XZP1_DEKBR

172. citrate to cis-aconitate(3-) (No1) (r_0302No1)
   5.2411e-05 prot_A0A3F2Y5B3 [cytoplasm] + pmet_r_0302 [mitochondrion] -> cis-aconitate [mitochondrion] + H2O [mitochondrion]
   Genes: A0A3F2Y5B3_DEKBR

173. cis-aconitate(3-) to isocitrate (arm) (arm_r_0280)
   cis-aconitate + H2O -> pmet_r_0280  (mitochondrion)
   Genes: A0A3F2Y5B3_DEKBR or A0A3F2XZP1_DEKBR

174. cis-aconitate(3-) to isocitrate (No1) (r_0280No1)
   pmet_r_0280 [mitochondrion] + 5.3419e-05 prot_A0A3F2Y5B3 [cytoplasm] -> isocitrate [mitochondrion]
   Genes: A0A3F2Y5B3_DEKBR

175. isocitrate dehydrogenase (NAD+) (r_0658), EC 1.1.1.41
   isocitrate + NAD -> 2-oxoglutarate + carbon dioxide + NADH  (mitochondrion)
   Genes: A0A3F2Y601_DEKBR and A0A3F2XX50_DEKBR

176. cis-aconitate(3-) to isocitrate (reversible) (arm) (arm_r_0280_REV)
   isocitrate -> pmet_r_0280_REV  (mitochondrion)
   Genes: A0A3F2Y5B3_DEKBR or A0A3F2XZP1_DEKBR

177. cis-aconitate(3-) to isocitrate (reversible) (No1) (r_0280_REVNo1)
   0.00025253 prot_A0A3F2Y5B3 [cytoplasm] + pmet_r_0280_REV [mitochondrion] -> cis-aconitate [mitochondrion] + H2O [mitochondrion]
   Genes: A0A3F2Y5B3_DEKBR

178. citrate to cis-aconitate(3-) (reversible) (arm) (arm_r_0302_REV)
   cis-aconitate + H2O -> pmet_r_0302_REV  (mitochondrion)
   Genes: A0A3F2Y5B3_DEKBR or A0A3F2XZP1_DEKBR

179. citrate to cis-aconitate(3-) (reversible) (No1) (r_0302_REVNo1)
   5.3419e-05 prot_A0A3F2Y5B3 [cytoplasm] + pmet_r_0302_REV [mitochondrion] -> citrate [mitochondrion]
   Genes: A0A3F2Y5B3_DEKBR

180. citrate to cis-aconitate(3-) (reversible) (No2) (r_0302_REVNo2)
   5.3419e-05 prot_A0A3F2XZP1 [cytoplasm] + pmet_r_0302_REV [mitochondrion] -> citrate [mitochondrion]
   Genes: A0A3F2XZP1_DEKBR

181. cis-aconitate(3-) to isocitrate (reversible) (No2) (r_0280_REVNo2)
   0.00025253 prot_A0A3F2XZP1 [cytoplasm] + pmet_r_0280_REV [mitochondrion] -> cis-aconitate [mitochondrion] + H2O [mitochondrion]
   Genes: A0A3F2XZP1_DEKBR

182. cis-aconitate(3-) to isocitrate (No2) (r_0280No2)
   pmet_r_0280 [mitochondrion] + 5.3419e-05 prot_A0A3F2XZP1 [cytoplasm] -> isocitrate [mitochondrion]
   Genes: A0A3F2XZP1_DEKBR

183. citrate to cis-aconitate(3-) (No2) (r_0302No2)
   5.2411e-05 prot_A0A3F2XZP1 [cytoplasm] + pmet_r_0302 [mitochondrion] -> cis-aconitate [mitochondrion] + H2O [mitochondrion]
   Genes: A0A3F2XZP1_DEKBR

184. 2-aceto-2-hydroxybutanoate synthase (arm) (arm_r_0016)
   2-oxobutanoate + H+ + pyruvate -> pmet_r_0016  (mitochondrion)
   Genes: (A0A3F2XZB1_DEKBR and A0A3F2Y878_DEKBR) or A0A3F2Y878_DEKBR

185. 2-aceto-2-hydroxybutanoate synthase (No1) (r_0016No1)
   pmet_r_0016 [mitochondrion] + 2.2957e-06 prot_A0A3F2XZB1 [cytoplasm] + 2.2957e-06 prot_A0A3F2Y878 [cytoplasm] -> (S)-2-acetyl-2-hydroxybutanoate [mitochondrion] + carbon dioxide [mitochondrion]
   Genes: A0A3F2XZB1_DEKBR and A0A3F2Y878_DEKBR

186. ketol-acid reductoisomerase (2-aceto-2-hydroxybutanoate) (r_0669), EC 1.1.1.86
   (S)-2-acetyl-2-hydroxybutanoate + H+ + NADPH -> (2R,3R)-2,3-dihydroxy-3-methylpentanoate + NADP(+)  (mitochondrion)
   Genes: A0A3F2Y1I7_DEKBR

187. dihydroxy-acid dehydratase (2,3-dihydroxy-3-methylpentanoate) (r_0353), EC 4.2.1.9
   (2R,3R)-2,3-dihydroxy-3-methylpentanoate -> (S)-3-methyl-2-oxopentanoate + H2O  (mitochondrion)
   Genes: Dekkera_bruxellensis@Seq_4064

188. 2-aceto-2-hydroxybutanoate synthase (No2) (r_0016No2)
   pmet_r_0016 [mitochondrion] + 2.2957e-06 prot_A0A3F2Y878 [cytoplasm] -> (S)-2-acetyl-2-hydroxybutanoate [mitochondrion] + carbon dioxide [mitochondrion]
   Genes: A0A3F2Y878_DEKBR

189. acetolactate synthase (arm) (arm_r_0097)
   H+ + 2 pyruvate -> pmet_r_0097  (mitochondrion)
   Genes: (A0A3F2XZB1_DEKBR and A0A3F2Y878_DEKBR) or A0A3F2Y878_DEKBR

190. acetolactate synthase (No1) (r_0097No1)
   4.5914e-06 prot_A0A3F2XZB1 [cytoplasm] + 4.5914e-06 prot_A0A3F2Y878 [cytoplasm] + pmet_r_0097 [mitochondrion] -> 2-acetyllactic acid [mitochondrion] + carbon dioxide [mitochondrion]
   Genes: A0A3F2XZB1_DEKBR and A0A3F2Y878_DEKBR

191. acetohydroxy acid isomeroreductase (r_0096), EC 1.1.1.86
   2-acetyllactic acid + H+ + NADPH -> (R)-2,3-dihydroxy-3-methylbutanoate + NADP(+)  (mitochondrion)
   Genes: A0A3F2Y1I7_DEKBR

192. dihydroxy-acid dehydratase (2,3-dihydroxy-3-methylbutanoate) (r_0352), EC 4.2.1.9
   (R)-2,3-dihydroxy-3-methylbutanoate -> 3-methyl-2-oxobutanoate + H2O  (mitochondrion)
   Genes: Dekkera_bruxellensis@Seq_4064

193. acetolactate synthase (No2) (r_0097No2)
   4.5914e-06 prot_A0A3F2Y878 [cytoplasm] + pmet_r_0097 [mitochondrion] -> 2-acetyllactic acid [mitochondrion] + carbon dioxide [mitochondrion]
   Genes: A0A3F2Y878_DEKBR

194. isocitrate dehydrogenase (NADP+), peroxisomal (arm) (arm_r_0661)
   isocitrate + NADP(+) -> pmet_r_0661  (peroxisome)
   Genes: A0A3F2Y9Z0_DEKBR or A0A3F2Y1S0_DEKBR

195. isocitrate dehydrogenase (NADP+), peroxisomal (No1) (r_0661No1)
   1.0893e-06 prot_A0A3F2Y9Z0 [cytoplasm] + pmet_r_0661 [peroxisome] -> 2-oxoglutarate [peroxisome] + carbon dioxide [peroxisome] + NADPH [peroxisome]
   Genes: A0A3F2Y9Z0_DEKBR

196. aspartate transaminase (No1) (r_0218No1)
   2-oxoglutarate [peroxisome] + L-aspartate [peroxisome] + 5.2411e-07 prot_A0A3F2Y338 [cytoplasm] -> L-glutamate [peroxisome] + oxaloacetate [peroxisome]
   Genes: A0A3F2Y338_DEKBR

197. tyrosine transaminase (No1) (r_1065No1)
   3-(4-hydroxyphenyl)pyruvate [peroxisome] + L-glutamate [peroxisome] + 4.1459e-07 prot_A0A3F2Y338 [cytoplasm] -> 2-oxoglutarate [peroxisome] + L-tyrosine [peroxisome]
   Genes: A0A3F2Y338_DEKBR

198. L-erythro-4-hydroxyglutamate:2-oxoglutarate aminotransferase (No1) (r_0683No1)
   2-oxoglutarate [peroxisome] + erythro-4-hydroxy-L-glutamic acid [peroxisome] + 8.6266e-07 prot_A0A3F2Y338 [cytoplasm] -> 4-hydroxy-2-oxoglutarate [peroxisome] + L-glutamate [peroxisome]
   Genes: A0A3F2Y338_DEKBR

199. aspartate transaminase (reversible) (No1) (r_0218_REVNo1)
   L-glutamate [peroxisome] + oxaloacetate [peroxisome] + 4.1459e-07 prot_A0A3F2Y338 [cytoplasm] -> 2-oxoglutarate [peroxisome] + L-aspartate [peroxisome]
   Genes: A0A3F2Y338_DEKBR

200. citrate synthase, peroxisomal (r_0301), EC 2.3.3.16
   acetyl-CoA + H2O + oxaloacetate -> citrate + coenzyme A + H+  (peroxisome)
   Genes: A0A3F2Y8C1_DEKBR

201. isocitrate dehydrogenase (NADP+), peroxisomal (No2) (r_0661No2)
   1.0893e-06 prot_A0A3F2Y1S0 [cytoplasm] + pmet_r_0661 [peroxisome] -> 2-oxoglutarate [peroxisome] + carbon dioxide [peroxisome] + NADPH [peroxisome]
   Genes: A0A3F2Y1S0_DEKBR

202. L-threonine deaminase (No1) (r_0693No1)
   L-threonine [mitochondrion] + 9.6787e-07 prot_A0A3F2Y558 [cytoplasm] -> 2-oxobutanoate [mitochondrion] + ammonium [mitochondrion]
   Genes: A0A3F2Y558_DEKBR

203. phosphoribosyl-ATP pyrophosphatase (No1) (r_0910No1)
   5-phosphoribosyl-ATP + H2O + 7.9365e-06 prot_A0A3F2Y1R4 -> 1-(5-phosphoribosyl)-5'-AMP + diphosphate + H+  (cytoplasm)
   Genes: A0A3F2Y1R4_DEKBR

204. phosphoribosyl-AMP cyclohydrolase (No1) (r_0909No1)
   1-(5-phosphoribosyl)-5'-AMP + H2O + 7.9365e-06 prot_A0A3F2Y1R4 -> 1-(5-phospho-D-ribosyl)-5-[(5-phospho-D-ribosylamino)methylideneamino]imidazole-4-carboxamide  (cytoplasm)
   Genes: A0A3F2Y1R4_DEKBR

205. 1-(5-phosphoribosyl)-5-[(5-phosphoribosylamino)methylideneamino)imidazole-4-carboxamide isomerase (No1) (r_0007No1)
   1-(5-phospho-D-ribosyl)-5-[(5-phospho-D-ribosylamino)methylideneamino]imidazole-4-carboxamide + 8.6806e-06 prot_A0A3F2Y6R5 -> 5-[(5-phospho-1-deoxy-D-ribulos-1-ylamino)methylideneamino]-1-(5-phospho-D-ribosyl)imidazole-4-carboxamide  (cytoplasm)
   Genes: A0A3F2Y6R5_DEKBR

206. citrate to cis-aconitate(3-), cytoplasmic (arm) (arm_r_0303)
   citrate -> pmet_r_0303  (cytoplasm)
   Genes: A0A3F2Y5B3_DEKBR or A0A3F2XZP1_DEKBR

207. citrate to cis-aconitate(3-), cytoplasmic (No1) (r_0303No1)
   5.2411e-05 prot_A0A3F2Y5B3 + pmet_r_0303 -> cis-aconitate + H2O  (cytoplasm)
   Genes: A0A3F2Y5B3_DEKBR

208. cis-aconitate(3-) to isocitrate (arm) (arm_r_2305)
   cis-aconitate + H2O -> pmet_r_2305  (cytoplasm)
   Genes: A0A3F2Y5B3_DEKBR or A0A3F2XZP1_DEKBR

209. cis-aconitate(3-) to isocitrate (No1) (r_2305No1)
   5.3419e-05 prot_A0A3F2Y5B3 + pmet_r_2305 -> isocitrate  (cytoplasm)
   Genes: A0A3F2Y5B3_DEKBR

210. cis-aconitate(3-) to isocitrate (reversible) (arm) (arm_r_2305_REV)
   isocitrate -> pmet_r_2305_REV  (cytoplasm)
   Genes: A0A3F2Y5B3_DEKBR or A0A3F2XZP1_DEKBR

211. cis-aconitate(3-) to isocitrate (reversible) (No1) (r_2305_REVNo1)
   0.00025253 prot_A0A3F2Y5B3 + pmet_r_2305_REV -> cis-aconitate + H2O  (cytoplasm)
   Genes: A0A3F2Y5B3_DEKBR

212. citrate to cis-aconitate(3-), cytoplasmic (reversible) (arm) (arm_r_0303_REV)
   cis-aconitate + H2O -> pmet_r_0303_REV  (cytoplasm)
   Genes: A0A3F2Y5B3_DEKBR or A0A3F2XZP1_DEKBR

213. citrate to cis-aconitate(3-), cytoplasmic (reversible) (No1) (r_0303_REVNo1)
   5.3419e-05 prot_A0A3F2Y5B3 + pmet_r_0303_REV -> citrate  (cytoplasm)
   Genes: A0A3F2Y5B3_DEKBR

214. citrate to cis-aconitate(3-), cytoplasmic (reversible) (No2) (r_0303_REVNo2)
   5.3419e-05 prot_A0A3F2XZP1 + pmet_r_0303_REV -> citrate  (cytoplasm)
   Genes: A0A3F2XZP1_DEKBR

215. cis-aconitate(3-) to isocitrate (reversible) (No2) (r_2305_REVNo2)
   0.00025253 prot_A0A3F2XZP1 + pmet_r_2305_REV -> cis-aconitate + H2O  (cytoplasm)
   Genes: A0A3F2XZP1_DEKBR

216. cis-aconitate(3-) to isocitrate (No2) (r_2305No2)
   5.3419e-05 prot_A0A3F2XZP1 + pmet_r_2305 -> isocitrate  (cytoplasm)
   Genes: A0A3F2XZP1_DEKBR

217. citrate to cis-aconitate(3-), cytoplasmic (No2) (r_0303No2)
   5.2411e-05 prot_A0A3F2XZP1 + pmet_r_0303 -> cis-aconitate + H2O  (cytoplasm)
   Genes: A0A3F2XZP1_DEKBR

218. glycine hydroxymethyltransferase (No1) (r_0503No1)
   L-serine [mitochondrion] + THF [mitochondrion] + 4.3403e-07 prot_A0A3F2Y108 [cytoplasm] -> 5,10-methylenetetrahydrofolate [mitochondrion] + H2O [mitochondrion] + L-glycine [mitochondrion]
   Genes: A0A3F2Y108_DEKBR

219. glycine hydroxymethyltransferase (reversible) (No1) (r_0503_REVNo1)
   5,10-methylenetetrahydrofolate [mitochondrion] + H2O [mitochondrion] + L-glycine [mitochondrion] + 4.3403e-07 prot_A0A3F2Y108 [cytoplasm] -> L-serine [mitochondrion] + THF [mitochondrion]
   Genes: A0A3F2Y108_DEKBR